Chromatin organisation > post-translational histone modification > PRC1 bifunctional histone ubiquitination and methylation reader complex > core components > LHP1-regulatory component ELP1
Aegilops tauschii, MapMan bin assignment (PLAZA 5.0)

Identifier: 12.3.6.1.5
Parent bin: Chromatin organisation > post-translational histone modification > PRC1 bifunctional histone ubiquitination and methylation reader complex > core components

Genes assigned to this bin (1):
- AET5Gv20419300
